N(7)-methylguanine-tRNA biosynthesis in Paraburkholderia sartisoli

Class: tRNA modification. Proteins placed by automatic annotation (unreviewed entries).

Member: tRNA (guanine(46)-N(7))-methyltransferase (EC 2.1.1.33). Genes: trmB (SAMN05192564_101507, A0A1H3YYI2)
  guanosine(46) in tRNA + S-adenosyl-L-methionine = N(7)-methylguanosine(46) in tRNA + S-adenosyl-L-homocysteine [RHEA:42708]
